Organism: Macrococcus caseolyticus JCSC5402, genome GCF_000010585.1 (Bacilli); 4 of 8 orthologous groups of one pathway present.

- PdxB, 4-phosphoerythronate dehydrogenase (COG1052; EC 1.1.1.290): MCCL_RS00300 (WP_012655968.1, 316 aa), MCCL_RS00370 (WP_012655982.1, 330 aa)
  4-phospho-D-erythronate + NAD(+) = (R)-3-hydroxy-2-oxo-4-phosphooxybutanoate + NADH + H(+)
- dxs, Deoxyxylulose-5-phosphate synthase (COG1154; EC 2.2.1.7): MCCL_RS06500 (WP_012657072.1, 627 aa)
  D-glyceraldehyde 3-phosphate + pyruvate + H(+) = 1-deoxy-D-xylulose 5-phosphate + CO2
- SNZ1, Pyridoxal 5'-phosphate synthase subunit PdxS (COG0214; EC 4.3.3.6): MCCL_RS10580 (WP_015912392.1, 295 aa)
  aldehydo-D-ribose 5-phosphate + D-glyceraldehyde 3-phosphate + L-glutamine = pyridoxal 5'-phosphate + L-glutamate + phosphate + 3 H2O + H(+)
- SNZ2, Pyridoxal 5'-phosphate synthase subunit PdxT (glutamine amidotransferase) (COG0311; EC 4.3.3.6): MCCL_RS10575 (WP_041636225.1, 186 aa)
  aldehydo-D-ribose 5-phosphate + D-glyceraldehyde 3-phosphate + L-glutamine = pyridoxal 5'-phosphate + L-glutamate + phosphate + 3 H2O + H(+)
Not found in this genome: pdxA (COG1995), pdxJ (COG0854), pdxK (COG2240), pdxH (COG0259)

Pathway or system: Pyridoxal phosphate biosynthesis.
